Organism: Atlantibacter hermannii NBRC 105704. Proteins placed by automatic annotation (unreviewed entries).

Sub-pathway: FMN from riboflavin (ATP route)
Step 1 of 1: riboflavin kinase (EC 2.7.1.26); FAD synthase (EC 2.7.7.2). Genes: ribF (EH105704_02_02700, H5UZT3)
  riboflavin + ATP = FMN + ADP + H(+) [RHEA:14357]
  FMN + ATP + H(+) = FAD + diphosphate [RHEA:17237]

Pathway: FMN biosynthesis (cofactor biosynthesis) in Atlantibacter hermannii NBRC 105704.
